EMBL GEMs Legionella tucsonensis ATCC 49180: Cysteine Metabolism
Organism: Legionella tucsonensis ATCC 49180
11 reactions and 12 genes.
The model file names no subsystems; reactions are grouped by the subsystem or pathway that their identifiers have in BiGG, VMH, KEGG or MetaCyc, so a group may be only a fragment of its pathway.

- Cys-Gly + H2O -> L-Cysteine + Glycine in the cytosol. Alanyl aminopeptidase (cys-gly) (EC 3.4.13.18), encoded by WP_058519372.1 or WP_058521312.1 or WP_058521315.1 or WP_083498054.1.
- O-Acetyl-L-serine + Reduced thioredoxin + Thiosulfate <-> Acetate + L-Cysteine + H+ + Sulfite + Oxidized thioredoxin in the cytosol. Cysteine synthase  Thiosulfate (EC 2.5.1.47, 2.5.1.49, 4.2.99.8), no gene assigned.
- L-Cysteine + H2O -> Hydrogen sulfide + Ammonium + Pyruvate in the cytosol. Cysteine Desulfhydrase (EC 4.4.1.8), encoded by WP_058519865.1 or WP_058520179.1.
- L-Cysteine -> L-Alanine + Sulfur in the cytosol. Cysteine desulfurase, encoded by WP_083498054.1.
- ATP + GTP + H2O + Sulfate -> Adenosine 5'-phosphosulfate + GDP + Phosphate + Diphosphate in the cytosol. Sulfate adenyltransferase (EC 2.7.7.4), encoded by WP_058521669.1.
- Adenosine 5'-phosphosulfate + ATP -> ADP + H+ + 3'-Phosphoadenylyl sulfate in the cytosol. Adenylyl-sulfate kinase (EC 2.7.1.25), no gene assigned.
- 3'-Phosphoadenylyl sulfate + Reduced thioredoxin -> 2 H+ + Adenosine 3',5'-bisphosphate + Sulfite + Oxidized thioredoxin in the cytosol. Phosphoadenylyl-sulfate reductase (thioredoxin) (EC 1.8.4.8), encoded by WP_058459007.1.
- H2O + Adenosine 3',5'-bisphosphate -> AMP + Phosphate in the cytosol. 3',5'-bisphosphate nucleotidase (EC 3.1.3.7), no gene assigned.
- Glutaredoxin (reduced) + 3'-Phosphoadenylyl sulfate -> Glutaredoxin (oxidized) + 2 H+ + Adenosine 3',5'-bisphosphate + Sulfite in the cytosol. Phosphoadenylyl-sulfate reductase (glutaredoxin) (EC 1.8.4.8), encoded by WP_058519523.1 or WP_058520927.1.
- Acetyl-CoA + L-Serine <-> O-Acetyl-L-serine + Coenzyme A in the cytosol. Serine O-acetyltransferase (EC 2.3.1.30), encoded by WP_058521861.1.
- O-Acetyl-L-serine + Thiosulfate -> Acetate + S-Sulfo-L-cysteine in the cytosol. O-acetyl-L-serine sulfhydrylase (EC 2.5.1.47), encoded by WP_058520534.1.